UDP-N-acetyl-alpha-D-glucosamine biosynthesis in Methanosarcina mazei Go1

Class: Nucleotide-sugar biosynthesis. Proteins placed by automatic annotation (unreviewed entries).

Sub-pathway: UDP-N-acetyl-alpha-D-glucosamine from N-acetyl-alpha-D-glucosamine 1-phosphate
Step 1 of 1: UDP-N-acetylglucosamine diphosphorylase (EC 2.7.7.23); glucosamine-1-phosphate N-acetyltransferase (EC 2.3.1.157). Genes: MM_0302 (Q8Q036)
  N-acetyl-alpha-D-glucosamine 1-phosphate + UTP + H(+) = UDP-N-acetyl-alpha-D-glucosamine + diphosphate [RHEA:13509]
  alpha-D-glucosamine 1-phosphate + acetyl-CoA = N-acetyl-alpha-D-glucosamine 1-phosphate + CoA + H(+) [RHEA:13725]

Not placed at a step:
Other members. Genes: MM_0299 (Q8Q039)
